# Cell wall organisation > cell wall proteins > hydroxyproline-rich glycoprotein activities > extensin activities > extensin glycosylation > extensin beta-1,3-arabinofuranosyltransferase (XEG113)

Organism: Lupinus albus
Source: MapMan bin assignment (PLAZA 5.0)

Genes assigned to this bin (3):
- Lalb_Chr05g0215151
- Lalb_Chr05g0229201
- Lalb_Chr16g0391801

Identifier: 21.4.1.3.3.3
Parent bin: Cell wall organisation > cell wall proteins > hydroxyproline-rich glycoprotein activities > extensin activities > extensin glycosylation
